Menaquinone biosynthesis in Priestia filamentosa

Class: Quinol/quinone metabolism. Proteins placed by automatic annotation (unreviewed entries).

Sub-pathway: menaquinol from 1,4-dihydroxy-2-naphthoate
Step 1 of 2: 1,4-dihydroxy-2-naphthoate polyprenyltransferase (EC 2.5.1.74). Genes: menA (BEH_21875, A0A0H4KLQ8), menA (BEH_25965, A0A1X7GRN3)
  an all-trans-polyprenyl diphosphate + 1,4-dihydroxy-2-naphthoate + H(+) = a 2-demethylmenaquinol + CO2 + diphosphate [RHEA:26478]
Step 2 of 2: demethylmenaquinone methyltransferase (EC 2.1.1.163). Genes: menG (BEH_18875, A0A1X7D458)
  a 2-demethylmenaquinol + S-adenosyl-L-methionine = a menaquinol + S-adenosyl-L-homocysteine + H(+) [RHEA:42640]

Not placed at a step:
Member: o-succinylbenzoate--CoA ligase (EC 6.2.1.26). Genes: menE (BEH_21850, A0A1X7CN78)
  2-succinylbenzoate + ATP + CoA = 2-succinylbenzoyl-CoA + AMP + diphosphate [RHEA:17009]
Member: isochorismate synthase (EC 5.4.4.2). Genes: menF (BEH_21870, A0A1X7CNS2)
  chorismate = isochorismate [RHEA:18985]
Member: 2-succinyl-5-enolpyruvyl-6-hydroxy-3-cyclohexene-1-carboxylic-acid synthase (EC 2.2.1.9). Genes: menD (BEH_21865, A0A1X7CP30)
  isochorismate + 2-oxoglutarate + H(+) = 5-enolpyruvoyl-6-hydroxy-2-succinyl-cyclohex-3-ene-1-carboxylate + CO2 [RHEA:25593]
Member: 2-succinyl-6-hydroxy-2,4-cyclohexadiene-1-carboxylate synthase (EC 4.2.99.20). Genes: menH (BEH_21860, A0A1X7CN52)
  5-enolpyruvoyl-6-hydroxy-2-succinyl-cyclohex-3-ene-1-carboxylate = (1R,6R)-6-hydroxy-2-succinyl-cyclohexa-2,4-diene-1-carboxylate + pyruvate [RHEA:25597]
Member: 1,4-dihydroxy-2-naphthoyl-CoA synthase (EC 4.1.3.36). Genes: menB (BEH_21855, A0A0H4KNN8)
  2-succinylbenzoyl-CoA + H(+) = 1,4-dihydroxy-2-naphthoyl-CoA + H2O [RHEA:26562]
Other members. Genes: BEH_21845 (A0A1X7CN29), BEH_09490 (A0A1X7E2F9)
